TCA cycle in Mycobacterium longobardum DSM 45394
Subsystem of EMBL GEMs Mycobacterium longobardum DSM 45394, a genome-scale metabolic model of Mycobacterium longobardum DSM 45394. It holds 3 reactions and 6 genes.
The model file names no subsystems; reactions are grouped by the subsystem or pathway that their identifiers have in BiGG, VMH, KEGG or MetaCyc, so a group may be only a fragment of its pathway.

1. 2-oxoglutarate synthase (rev), EC 1.2.7.3
   2-Oxoglutarate + Coenzyme A + H+ + Oxidized ferredoxin => CO2 + Succinyl-CoA + Reduced ferredoxin  (cytosol)

2. Pyruvate carboxylase, EC 6.4.1.1
   ATP + Bicarbonate + Pyruvate => ADP + H+ + Oxaloacetate + Phosphate  (cytosol)
   Genes: WP_085263661.1 or WP_085266581.1 or WP_085266875.1

3. Pyruvate dehydrogenase (dihydrolipoamide dehydrogenase) reversible, EC 1.8.1.4
   Nicotinamide adenine dinucleotide + Dihydrolipoamide => H+ + Nicotinamide adenine dinucleotide - reduced + Lipoamide  (cytosol)
   Genes: WP_085264849.1 or (WP_085265238.1 and WP_085266732.1)